Organism: Neisseria shayeganii 871. Proteins placed by automatic annotation (unreviewed entries).

Sub-pathway: S-adenosylmethioninamine from S-adenosyl-L-methionine
Step 1 of 1: adenosylmethionine decarboxylase (EC 4.1.1.50). Genes: speH (HMPREF9371_2088, G4CKE8)
  S-adenosyl-L-methionine + H(+) = S-adenosyl 3-(methylsulfanyl)propylamine + CO2 [RHEA:15981]

Pathway: S-adenosylmethioninamine biosynthesis (amine and polyamine biosynthesis) in Neisseria shayeganii 871.
